MapMan bin: Nucleotide metabolism > purines > catabolism > S-allantoin synthase (TTL)
Species: Allium sativum
Database: MapMan bin assignment (PLAZA 5.0)
Identifier: 6.1.5.6
Parent bin: Nucleotide metabolism > purines > catabolism

Genes assigned to this bin (2):
- Asa2G00988
- Asa0G02792
